L-tryptophan biosynthesis in Streptomyces showdoensis

Class: Amino-acid biosynthesis. Proteins placed by automatic annotation (unreviewed entries).

Sub-pathway: L-tryptophan from chorismate
Step 1 of 5: anthranilate synthase (EC 4.1.3.27). Genes: trpE (VO63_08615, A0A2P2GRS0)
  chorismate + L-glutamine = anthranilate + pyruvate + L-glutamate + H(+) [RHEA:21732]
Step 2 of 5: anthranilate phosphoribosyltransferase (EC 2.4.2.18). Genes: trpD (VO63_18500, A0A2P2GNE7)
  N-(5-phospho-beta-D-ribosyl)anthranilate + diphosphate = 5-phospho-alpha-D-ribose 1-diphosphate + anthranilate [RHEA:11768]
Step 3 of 5: phosphoribosylanthranilate isomerase (EC 5.3.1.24). Genes: trpF (VO63_13555, A0A2P2GQT4)
  N-(5-phospho-beta-D-ribosyl)anthranilate = 1-(2-carboxyphenylamino)-1-deoxy-D-ribulose 5-phosphate [RHEA:21540]
Step 3 of 5: phosphoribosylanthranilate isomerase (EC 5.3.1.24); 1-(5-phosphoribosyl)-5-[(5-phosphoribosylamino)methylideneamino]imidazole-4-carboxamide isomerase (EC 5.3.1.16). Genes: priA (VO63_08580, A0A2P2GTD6)
  N-(5-phospho-beta-D-ribosyl)anthranilate = 1-(2-carboxyphenylamino)-1-deoxy-D-ribulose 5-phosphate [RHEA:21540]
  1-(5-phospho-beta-D-ribosyl)-5-[(5-phospho-beta-D-ribosylamino)methylideneamino]imidazole-4-carboxamide = 5-[(5-phospho-1-deoxy-D-ribulos-1-ylimino)methylamino]-1-(5-phospho-beta-D-ribosyl)imidazole-4-carboxamide [RHEA:15469]
Step 4 of 5: indole-3-glycerol-phosphate synthase (EC 4.1.1.48). Genes: trpC (VO63_08635, A0A2P2GTF2)
  1-(2-carboxyphenylamino)-1-deoxy-D-ribulose 5-phosphate + H(+) = (1S,2R)-1-C-(indol-3-yl)glycerol 3-phosphate + CO2 + H2O [RHEA:23476]
Step 5 of 5: tryptophan synthase (EC 4.2.1.20). Genes: trpA (VO63_08650, A0A2P2GRT8), trpB (VO63_08645, A0A2P2GRU3)
  (1S,2R)-1-C-(indol-3-yl)glycerol 3-phosphate + L-serine = D-glyceraldehyde 3-phosphate + L-tryptophan + H2O [RHEA:10532]
